ADP-L-glycero-beta-D-manno-heptose biosynthesis in Candidatus Nitrosacidicoccus tergens

Class: Nucleotide-sugar biosynthesis. Proteins placed by automatic annotation (unreviewed entries).

Sub-pathway: ADP-L-glycero-beta-D-manno-heptose from D-glycero-beta-D-manno-heptose 7-phosphate
Step 1 of 4: D-glycero-beta-D-manno-heptose-7-phosphate kinase (EC 2.7.1.167); D-glycero-beta-D-manno-heptose 1-phosphate adenylyltransferase (EC 2.7.7.70). Genes: rfaE (NSCAC_0170, A0A7G1Q844)
  D-glycero-beta-D-manno-heptose 7-phosphate + ATP = D-glycero-beta-D-manno-heptose 1,7-bisphosphate + ADP + H(+) [RHEA:27473]
  D-glycero-beta-D-manno-heptose 1-phosphate + ATP + H(+) = ADP-D-glycero-beta-D-manno-heptose + diphosphate [RHEA:27465]
Step 4 of 4: ADP-glyceromanno-heptose 6-epimerase (EC 5.1.3.20). Genes: waaD (NSCAC_0169, A0A7G1Q7L7)
  ADP-D-glycero-beta-D-manno-heptose = ADP-L-glycero-beta-D-manno-heptose [RHEA:17577]
